Organism: Arabidopsis thaliana
Source: MapMan bin assignment (MapMan store resource 532)

Genes assigned to this bin (4):
- SPA1 (SPA (suppressor of phyA-105) protein family)
- SPA2 (SPA1-related 2)
- SPA3 (SPA1-related 3)
- SPA4 (SPA1-related 4)

MapMan bin: Protein homeostasis > ubiquitin-proteasome system > ubiquitin-fold protein conjugation > Cullin-based ubiquitylation complexes > CUL4-DDB1 E3 ubiquitin ligase complexes > substrate adaptor activities > COP1-SPA substrate adaptor subcomplex > regulator component SPA
Identifier: 19.2.2.8.3.4.4.2
Parent bin: Protein homeostasis > ubiquitin-proteasome system > ubiquitin-fold protein conjugation > Cullin-based ubiquitylation complexes > CUL4-DDB1 E3 ubiquitin ligase complexes > substrate adaptor activities > COP1-SPA substrate adaptor subcomplex
